Pathway: Tyrosine metabolism - Citromicrobium sp. JL477
KEGG pathway cij00350
Organism: Citromicrobium sp. JL477 (Prokaryotes > Bacteria > Alphaproteobacteria > Citromicrobium)
Projected from a reference pathway through KEGG orthologs, so not all of it need apply to this organism.
Only part of this genome's gene assignments is listed here.
Class: Metabolism > Amino acid metabolism

## Reactions
4-Maleylacetoacetate <=> 4-Fumarylacetoacetate (R03181, EC 5.2.1.2). Catalysed by maleylacetoacetate isomerase: WG74_15520.
4-Fumarylacetoacetate => Acetoacetate + Fumarate. Acetoacetate + Fumarate <=> 4-Fumarylacetoacetate + H2O (R01364, EC 3.7.1.2). Catalysed by fumarylacetoacetate (FAA) hydrolase: WG74_15525.
Succinate semialdehyde => Succinate. Succinate semialdehyde + NAD+ + H2O <=> Succinate + NADH + H+ (R00713, EC 1.2.1.16). Catalysed by succinate-semialdehyde dehydrogenase / glutarate-semialdehyde dehydrogenase: WG74_15095.
Succinate semialdehyde => Succinate. Succinate semialdehyde + NADP+ + H2O <=> Succinate + NADPH + H+ (R00714, EC 1.2.1.16, 1.2.1.79). Catalysed by succinate-semialdehyde dehydrogenase / glutarate-semialdehyde dehydrogenase: WG74_15095.
3,4-Dihydroxyphenylethyleneglycol <=> 3,4-Dihydroxymandelaldehyde. 3,4-Dihydroxyphenylethyleneglycol + NAD+ <=> 3,4-Dihydroxymandelaldehyde + NADH + H+ (R04880, EC 1.1.1.1). Catalysed by S-(hydroxymethyl)glutathione dehydrogenase / alcohol dehydrogenase: WG74_04110.
